Organism: Kocuria subflava. Proteins placed by automatic annotation (unreviewed entries).

Sub-pathway: (4-hydroxyphenyl)pyruvate from prephenate (NAD(+) route)
Step 1 of 1: prephenate dehydrogenase (EC 1.3.1.12). Genes: GTW58_10280 (A0A846TU23)
  prephenate + NAD(+) = 3-(4-hydroxyphenyl)pyruvate + CO2 + NADH [RHEA:13869]

Pathway: L-tyrosine biosynthesis (amino-acid biosynthesis) in Kocuria subflava.
